Pathway: Polycomb repressive complex - Aotus nancymaae (Ma's night monkey)
KEGG pathway anan03083
Organism: Aotus nancymaae (Ma's night monkey) (Eukaryotes > Animals > Mammals > Primates)
The steps and any description are KEGG's general ones. This genome's genes are matched to them by orthology.
Class: Genetic Information Processing > Chromosome

[Genes]
  105708035: S-phase kinase-associated protein 1-like [K03094]
  SKP1 (105708920): (RefSeq) S-phase kinase-associated protein 1 [K03094]
  105719089: S-phase kinase-associated protein 1-like [K03094]
  CSNK2B (105706346): casein kinase II subunit beta [K03115]
  105714894: casein kinase II subunit beta [K03115]
  MAX (105725175): Max protein [K04453]
  CREBBP (105709784): E1A/CREB-binding protein [K04498; EC 2.3.1.48]
  EP300 (105721760): E1A/CREB-binding protein [K04498; EC 2.3.1.48]
  TFDP1 (105729757): transcription factor Dp-1 [K04683]
  HDAC1 (105709086): histone deacetylase 1/2 [K06067; EC 3.5.1.98]
  HDAC2 (105722715): histone deacetylase 1/2 [K06067; EC 3.5.1.98]
  UBE2D3 (105706263): ubiquitin-conjugating enzyme E2 D [K06689; EC 2.3.2.23]
  UBE2D4 (105708079): ubiquitin-conjugating enzyme E2 D [K06689; EC 2.3.2.23]
  UBE2D1 (105712623): ubiquitin-conjugating enzyme E2 D [K06689; EC 2.3.2.23]
  UBE2D2 (105731204): ubiquitin-conjugating enzyme E2 D [K06689; EC 2.3.2.23]
  105729469: transcription factor YY [K09201]
  YY1 (105730097): transcription factor YY [K09201]
  YY2 (105734615): transcription factor YY [K09201]
  E2F6 (105707807): transcription factor E2F6 [K09390]
  FOXK2 (105717505): forkhead box protein K [K09404]
  FOXK1 (105719497): forkhead box protein K [K09404]
  OGT (105732793): protein O-GlcNAc transferase [K09667; EC 2.4.1.255]
  KDM2A (105717603): F-box and leucine-rich repeat protein 10/11 [K10276; EC 1.14.11.27]
  KDM2B (105728523): F-box and leucine-rich repeat protein 10/11 [K10276; EC 1.14.11.27]
  105734626: F-box and leucine-rich repeat protein 10/11 [K10276; EC 1.14.11.27]
  RNF2 (105711786): E3 ubiquitin-protein ligase RNF1/2 [K10695; EC 2.3.2.27]
  105715017: E3 ubiquitin-protein ligase RNF1/2 [K10695; EC 2.3.2.27]
  RING1 (105723572): E3 ubiquitin-protein ligase RNF1/2 [K10695; EC 2.3.2.27]
  RBBP4 (105708974): histone-binding protein RBBP4 [K10752]
  105715770: histone-binding protein RBBP4 [K10752]
  EZH2 (105711112): [histone H3]-lysine27 N-trimethyltransferase EZH2 [K11430; EC 2.1.1.356]
  CBX4 (105718242): E3 SUMO-protein ligase CBX4 [K11452; EC 2.3.2.-]
  CBX7 (105721754): chromobox protein 7 [K11454]
  CBX8 (105718298): chromobox protein 8 [K11455]
  PHC1 (105721349): polyhomeotic-like protein 1 [K11456]
  PHC2 (105708745): polyhomeotic-like protein 2 [K11457]
  BMI1 (105715713): polycomb group RING finger protein 4 [K11459]
  SCMH1 (105705041): polycomb protein SCMH1 [K11461]
  EED (105728940): polycomb protein EED [K11462]
  SUZ12 (105715160): polycomb protein SUZ12 [K11463]
  SCML1 (105705503): sex comb on midleg-like protein 1 [K11464]
  SCML2 (105704790): sex comb on midleg-like protein 2 [K11465]
  PHF1 (105723560): PHD finger protein 1 [K11467]
  YAF2 (105726244): YY1-associated factor 2 [K11468]
  RYBP (105732369): RING1 and YY1-binding protein [K11469]
  PCGF6 (105708274): polycomb group RING finger protein 6 [K11470]
  ASXL3 (105713528): additional sex combs-like protein [K11471]
  ASXL2 (105717881): additional sex combs-like protein [K11471]
  ASXL1 (105719244): additional sex combs-like protein [K11471]
  JARID2 (105733865): protein Jumonji [K11478]
  AURKB (105720832): aurora kinase B [K11479; EC 2.7.11.1]
  MTF2 (105722507): metal regulatory transcription factor 2 [K11485]
  110567235: metal regulatory transcription factor 2 [K11485]
  PHF19 (105721250): PHD finger protein 19 [K11486]
  PCGF1 (105717153): polycomb group RING finger protein 1 [K11487]
  PCGF3 (105731862): polycomb group RING finger protein 3 [K11488]
  PCGF5 (105718930): polycomb group RING finger protein 5 [K11489]
  105707741: chromobox protein homolog 3-like [K11586]
  CBX3 (105713905): (RefSeq) chromobox protein homolog 3 [K11586]
  135268793: chromobox protein homolog 3-like [K11586]
  RBBP7 (105704946): histone-binding protein RBBP7 [K11659]
  DCAF7 (105711205): DDB1- and CUL4-associated factor 7 [K11805]
  USP7 (105714341): ubiquitin carboxyl-terminal hydrolase 7 [K11838; EC 3.4.19.12]
  USP45 (105711414): ubiquitin carboxyl-terminal hydrolase 16/45 [K11844; EC 3.4.19.12]
  USP16 (105713153): ubiquitin carboxyl-terminal hydrolase 16/45 [K11844; EC 3.4.19.12]
  TEX10 (105706899): pre-rRNA-processing protein IPI1 [K14827]
  WDR5 (105712250): COMPASS component SWD3 [K14963]
  WDR5B (105733679): COMPASS component SWD3 [K14963]
  HCFC1 (105707112): host cell factor 1 [K14966]
  EZH1 (105711358): [histone H3]-lysine27 N-trimethyltransferase EZH1 [K17451; EC 2.1.1.356]
  AEBP2 (105713871): zinc finger protein AEBP2 [K17452]
  AUTS2 (105714928): autism susceptibility gene 2 protein [K23214]
  BCOR (105714224): bcl-6 corepressor [K23215]
  MBD5 (105720518): methyl-CpG-binding domain protein 5 [K23219]
  MGA (105724075): MAX gene-associated protein [K23399]
  FBRSL1 (105706331): fibrosin-1-like protein [K26254]
  EPOP (105717096): elongin BC and Polycomb repressive complex 2-associated protein [K26259]
  LCOR (105708179): ligand-dependent corepressor [K26260]
  MBD6 (105729097): methyl-CpG-binding domain protein 6 [K26585]
